L-arginine biosynthesis in Dictyobacter alpinus

Class: Amino-acid biosynthesis. Proteins placed by automatic annotation (unreviewed entries).

Sub-pathway: N(2)-acetyl-L-ornithine from L-glutamate
Step 1 of 4: amino-acid N-acetyltransferase (EC 2.3.1.1); glutamate N-acetyltransferase (EC 2.3.1.35). Genes: argJ2_1 (KDA_10060, A0A402B2E5), argJ2_2 (KDA_40840, A0A402BBE1)
  L-glutamate + acetyl-CoA = N-acetyl-L-glutamate + CoA + H(+) [RHEA:24292]
  N(2)-acetyl-L-ornithine + L-glutamate = N-acetyl-L-glutamate + L-ornithine [RHEA:15349]
Step 2 of 4: acetylglutamate kinase (EC 2.7.2.8). Genes: argB_1 (KDA_01260, A0A402AZW4), argB_2 (KDA_40830, A0A402BB89)
  N-acetyl-L-glutamate + ATP = N-acetyl-L-glutamyl 5-phosphate + ADP [RHEA:14629]
Step 3 of 4: N-acetyl-gamma-glutamyl-phosphate reductase (EC 1.2.1.38). Genes: argC_1 (KDA_01270, A0A402AZX2)
  N-acetyl-L-glutamate 5-semialdehyde + phosphate + NADP(+) = N-acetyl-L-glutamyl 5-phosphate + NADPH + H(+) [RHEA:21588]
Step 4 of 4: acetylornithine transaminase (EC 2.6.1.11). Genes: argD (KDA_34120, A0A402B990)
  N(2)-acetyl-L-ornithine + 2-oxoglutarate = N-acetyl-L-glutamate 5-semialdehyde + L-glutamate [RHEA:18049]

Sub-pathway: carbamoyl phosphate from bicarbonate
Step 1 of 1: carbamoyl-phosphate synthase (glutamine-hydrolyzing) (EC 6.3.5.5). Genes: carA_1 (KDA_02050, A0A402B029), carA_2 (KDA_11080, A0A402B2P3)
  hydrogencarbonate + L-glutamine + 2 ATP + H2O = carbamoyl phosphate + L-glutamate + 2 ADP + phosphate + 2 H(+) [RHEA:18633]
  L-glutamine + H2O = L-glutamate + NH4(+) [RHEA:15889]

Sub-pathway: L-arginine from L-ornithine and carbamoyl phosphate
Step 2 of 3: argininosuccinate synthase (EC 6.3.4.5). Genes: argG (KDA_11170, A0A402B2T2)
  L-citrulline + L-aspartate + ATP = 2-(N(omega)-L-arginino)succinate + AMP + diphosphate + H(+) [RHEA:10932]
Step 3 of 3: argininosuccinate lyase (EC 4.3.2.1). Genes: argH (KDA_11160, A0A402B2P9)
  2-(N(omega)-L-arginino)succinate = fumarate + L-arginine [RHEA:24020]
